Organism: Aquicoccus porphyridii. Proteins placed by automatic annotation (unreviewed entries).

Sub-pathway: 5-aminolevulinate from glycine
Step 1 of 1: 5-aminolevulinate synthase (EC 2.3.1.37). Genes: hemA (FLO80_03275, A0A5A9ZT87)
  succinyl-CoA + glycine + H(+) = 5-aminolevulinate + CO2 + CoA [RHEA:12921]

Sub-pathway: coproporphyrinogen-III from 5-aminolevulinate
Step 1 of 4: porphobilinogen synthase (EC 4.2.1.24). Genes: hemB (FLO80_02160, A0A5A9ZUU6)
  2 5-aminolevulinate = porphobilinogen + 2 H2O + H(+) [RHEA:24064]
Step 2 of 4: hydroxymethylbilane synthase (EC 2.5.1.61). Genes: hemC (FLO80_05195, A0A5A9ZKF3)
  4 porphobilinogen + H2O = hydroxymethylbilane + 4 NH4(+) [RHEA:13185]
Step 4 of 4: uroporphyrinogen decarboxylase (EC 4.1.1.37). Genes: hemE (FLO80_05205, A0A5A9ZJW3)
  uroporphyrinogen III + 4 H(+) = coproporphyrinogen III + 4 CO2 [RHEA:19865]

Sub-pathway: protoporphyrinogen-IX from coproporphyrinogen-III (AdoMet route)
Step 1 of 1: coproporphyrinogen dehydrogenase (EC 1.3.98.3). Genes: hemN (FLO80_06490, A0A5A9ZL29)
  coproporphyrinogen III + 2 S-adenosyl-L-methionine = protoporphyrinogen IX + 2 5'-deoxyadenosine + 2 L-methionine + 2 CO2 [RHEA:15425]

Sub-pathway: protoporphyrin-IX from protoporphyrinogen-IX
Step 1 of 1. Genes: FLO80_08090 (A0A5A9ZHS7)
  protoporphyrinogen IX + 3 A = protoporphyrin IX + 3 AH2 [RHEA:62000]

Pathway: protoporphyrin-IX biosynthesis (porphyrin-containing compound metabolism) in Aquicoccus porphyridii.
